Organism: Boechera stricta
Source: PlantRegMap
Method: promoter motif matches that lie in conserved elements or pass the FunTFBS conservation filter

Targets with a functional binding site (FunTFBS) (4):
Bostr.13158s0117, Bostr.13671s0382, Bostr.28243s0051, Bostr.7200s0125

Targets with a motif in a conserved element (31):
Bostr.0556s0330 Bostr.12659s0280 Bostr.13158s0064 Bostr.7128s0259 Bostr.7867s1575 Bostr.2570s0305 Bostr.20903s0168 Bostr.26527s0051 Bostr.0556s0539 Bostr.23794s0079 Bostr.13158s0073 Bostr.28625s0254 Bostr.5325s0058 Bostr.3640s0076 Bostr.13158s0198 Bostr.0697s0155 Bostr.5325s0115 Bostr.0556s0092 Bostr.20129s0507 Bostr.30275s0084 Bostr.6864s0214 Bostr.20129s0025 Bostr.20129s0351 Bostr.2902s0074 Bostr.13129s0431
Bostr.15697s0231 Bostr.0556s0686 Bostr.19424s0054 Bostr.26833s0901 Bostr.29223s0007 Bostr.6251s0111

Regulon: Bostr.10064s0036 targets
